One subsystem of EMBL GEMs Deinococcus marmoris DSM 12784, a genome-scale metabolic model of Deinococcus marmoris DSM 12784: 7 reactions and 8 genes.
The model file names no subsystems; reactions are grouped by the subsystem or pathway that their identifiers have in BiGG, VMH, KEGG or MetaCyc, so a group may be only a fragment of its pathway.

1. Isocitrate lyase, EC 4.1.3.1
   Isocitrate → Glyoxylate + Succinate  (cytosol)
   Genes: WP_029480630.1

2. Malate synthase, EC 2.3.3.9
   Acetyl-CoA + Glyoxylate + H2O → CoA + H+ + L-Malate  (cytosol)
   Genes: WP_029482970.1 or WP_029482972.1

3. Malic enzyme (NAD), EC 1.1.1.39
   L-Malate + NAD+ → CO2 + NADH + Pyruvate  (cytosol)
   Genes: WP_029484113.1

4. Inorganic diphosphatase, EC 3.6.1.1
   H2O + Diphosphate → H+ + 2 Phosphate  (cytosol)
   Genes: WP_029480367.1 or WP_029484247.1

5. Inorganic triphosphatase, EC 3.6.1.25
   H2O + Inorganic triphosphate → H+ + Phosphate + Diphosphate  (cytosol)
   Genes: WP_029480367.1

6. Phosphoenolpyruvate carboxylase, EC 4.1.1.31
   CO2 + H2O + Phosphoenolpyruvate → H+ + Oxaloacetate + Phosphate  (cytosol)
   Genes: WP_029483638.1

7. Phosphoenolpyruvate carboxykinase, EC 4.1.1.49
   ATP + Oxaloacetate → ADP + CO2 + Phosphoenolpyruvate  (cytosol)
   Genes: WP_029480536.1

Subsystem: Anaplerotic Reactions